EMBL GEMs Tetragenococcus halophilus NBRC 12172: Inorganic Ion Transport and Metabolism
Organism: Tetragenococcus halophilus NBRC 12172
14 reactions and 9 genes.
The model file names no subsystems; reactions are grouped by the subsystem or pathway that their identifiers have in BiGG, VMH, KEGG or MetaCyc, so a group may be only a fragment of its pathway.

- H+ [cytosol] + 2 Chloride [periplasm] -> 2 Chloride [cytosol] + H+ [periplasm]. Chloride transport out via proton antiport (2:1) (periplasm), encoded by WP_014124847.1.
- ATP [cytosol] + H2O [cytosol] + Magnesium [periplasm] -> ADP [cytosol] + H+ [cytosol] + Magnesium [cytosol] + Phosphate [cytosol]. Magnesium (Mg+2) ABC transporter (ubtake, periplasm) (EC 3.6.3.2), encoded by WP_014123680.1 or WP_041591849.1.
- Mn2+ [cytosol] + H+ [periplasm] -> H+ [cytosol] + Mn2+ [periplasm]. Manganese (Mn+2) transport out via proton antiport (periplasm), encoded by AC806_RS05100 [WP_014124753_1].
- Ammonium [periplasm] <-> Ammonium [cytosol]. Ammonia reversible transport (periplasm), spontaneous (no gene).
- H+ [periplasm] + Nitrite [periplasm] <-> H+ [cytosol] + Nitrite [cytosol]. Nitrite transport in via proton symport, reversible (periplasm), no gene assigned.
- H+ [periplasm] + Phosphate [periplasm] <-> H+ [cytosol] + Phosphate [cytosol]. Phosphate reversible transport via symport (periplasm), encoded by WP_041591964.1.
- ATP [cytosol] + Cadmium [cytosol] + H2O [cytosol] -> ADP [cytosol] + H+ [cytosol] + Phosphate [cytosol] + Cadmium [periplasm]. Cadmium (Cd+2) ABC transporter (periplasm) (EC 3.6.3.46), encoded by WP_014124629.1.
- Cadmium [periplasm] -> Cadmium [cytosol]. Cadmium (+2) transport in via permease (no H+), no gene assigned.
- Cadmium [cytosol] + H+ [periplasm] -> H+ [cytosol] + Cadmium [periplasm]. Cadmium (Cd+2) transport out via proton antiport (periplasm), encoded by AC806_RS05100 [WP_014124753_1].
- ATP [cytosol] + Co2+ [cytosol] + H2O [cytosol] -> ADP [cytosol] + H+ [cytosol] + Phosphate [cytosol] + Co2+ [periplasm]. Cobalt (Co+2) ABC transporter (periplasm), encoded by WP_014124628.1 or WP_014124629.1.
- Co2+ [periplasm] -> Co2+ [cytosol]. Cobalt transport in via permease (no H+), no gene assigned.
- Co2+ [cytosol] + H+ [periplasm] -> H+ [cytosol] + Co2+ [periplasm]. Cobalt (Co+2) transport out via proton antiport (periplasm), encoded by AC806_RS05100 [WP_014124753_1].
- ATP [cytosol] + H2O [cytosol] + Fe2+ [periplasm] -> ADP [cytosol] + Fe2+ [cytosol] + H+ [cytosol] + Phosphate [cytosol]. Iron (II) transport via ABC system (periplasm), encoded by WP_014123857.1 or era [WP_014125060_1].
- Fe2+ [cytosol] + H+ [periplasm] -> H+ [cytosol] + Fe2+ [periplasm]. Iron (Fe+2) transport out via proton antiport (periplasm), encoded by AC806_RS05100 [WP_014124753_1].